A KEGG organism pathway
Organism: Astur gentilis (Northern goshawk) (Eukaryotes > Animals > Birds > Accipitriformes)
Projected from a reference pathway through KEGG orthologs, so not all of it need apply to this organism.
Only part of this genome's gene assignments is listed here.

[Reactions]
Phenylpyruvate <=> L-Phenylalanine. L-Phenylalanine + 2-Oxoglutarate <=> Phenylpyruvate + L-Glutamate (R00694, EC 2.6.1.1, 2.6.1.5). Catalysed by tyrosine aminotransferase: TAT (126040413); aspartate aminotransferase, cytoplasmic: GOT1 (126043036); aspartate aminotransferase, mitochondrial: GOT2 (126040903).
Phenylpyruvate => 2-Hydroxyphenylacetate. Phenylpyruvate + Oxygen <=> 2-Hydroxyphenylacetate + CO2 (R01372, EC 1.13.11.27). Catalysed by 4-hydroxyphenylpyruvate dioxygenase: HPD (126040989).
Phenylacetaldehyde <=> Phenylacetic acid. Phenylacetaldehyde + NAD+ + H2O <=> Phenylacetic acid + NADH + H+ (R02536, EC 1.2.1.5). Catalysed by aldehyde dehydrogenase (NAD(P)+): 126047113, 126047114.
Phenylacetaldehyde <=> Phenylacetic acid. Phenylacetaldehyde + NADP+ + H2O <=> Phenylacetic acid + NADPH + H+ (R02537, EC 1.2.1.5). Catalysed by aldehyde dehydrogenase (NAD(P)+): 126047113, 126047114.
Phenylpyruvate <=> 2-Hydroxy-3-phenylpropenoate (R01378, EC 5.3.2.1). Catalysed by phenylpyruvate tautomerase: 126040915, 126041265.
L-Phenylalanine => Phenylpyruvate. L-Phenylalanine + H2O + Oxygen <=> Phenylpyruvate + Ammonia + Hydrogen peroxide (R00689, EC 1.4.3.2). Catalysed by L-amino-acid oxidase: IL4I1 (126034931).
L-Phenylalanine => Phenethylamine. L-Phenylalanine <=> Phenethylamine + CO2 (R00699, EC 4.1.1.28). Catalysed by aromatic-L-amino-acid/L-tryptophan decarboxylase: DDC (126051200).
Phenethylamine <=> Phenylacetaldehyde. Phenethylamine + Oxygen + H2O <=> Phenylacetaldehyde + Ammonia + Hydrogen peroxide (R02613, EC 1.4.3.21, 1.4.3.4). Catalysed by monoamine oxidase: 126053168, MAOB (126053169); primary-amine oxidase: AOC3 (126038269).
L-Phenylalanine => L-Tyrosine. Tetrahydrobiopterin + L-Phenylalanine + Oxygen <=> Dihydrobiopterin + L-Tyrosine + H2O (R01795, EC 1.14.16.1). Catalysed by phenylalanine-4-hydroxylase: PAH (126048029).

Name of this pathway: Phenylalanine metabolism - Astur gentilis (Northern goshawk)
KEGG pathway agen00360
Class: Metabolism > Amino acid metabolism
